A KEGG organism pathway
Organism: Abyssibius alkaniclasticus (Prokaryotes > Bacteria > Alphaproteobacteria > Abyssibius)
Genes are placed on KEGG's reference pathway by orthology. The organism may not use every step.
Only part of this genome's gene assignments is listed here.

Reaction sequence 1 (genes listed for only part of it)
1. Malonyl-[acyl-carrier protein] => Malonyl-[acp] methyl ester. Reaction R09543.
2. Malonyl-[acp] methyl ester => 3-Ketoglutaryl-[acp] methyl ester. Malonyl-[acp] methyl ester + Malonyl-[acyl-carrier protein] <=> 3-Ketoglutaryl-[acp] methyl ester + CO2 + Acyl-carrier protein (R10115, EC 2.3.1.179, 2.3.1.41). Catalysed by 3-oxoacyl-[acyl-carrier-protein] synthase I: fabB (LGT41_0006570); 3-oxoacyl-[acyl-carrier-protein] synthase II: fabF (LGT41_0014185).
3. 3-Ketoglutaryl-[acp] methyl ester => 3-Hydroxyglutaryl-[acp] methyl ester. 3-Ketoglutaryl-[acp] methyl ester + NADPH + H+ <=> 3-Hydroxyglutaryl-[acp] methyl ester + NADP+ (R10116, EC 1.1.1.100). Catalysed by 3-oxoacyl-[acyl-carrier protein] reductase: fabG (LGT41_0014200).
4. 3-Hydroxyglutaryl-[acp] methyl ester => Enoylglutaryl-[acp] methyl ester. 3-Hydroxyglutaryl-[acp] methyl ester <=> Enoylglutaryl-[acp] methyl ester + H2O (R10117, EC 4.2.1.59). Catalysed by 3-hydroxyacyl-[acyl-carrier-protein] dehydratase: fabZ (LGT41_0013020).
5. Enoylglutaryl-[acp] methyl ester => Glutaryl-[acp] methyl ester. Enoylglutaryl-[acp] methyl ester + NADPH + H+ <=> Glutaryl-[acp] methyl ester + NADP+ (R10118, EC 1.3.1.10). Catalysed by enoyl-[acyl-carrier protein] reductase I: fabI (LGT41_0009125), fabI (LGT41_0013435).
6. Glutaryl-[acp] methyl ester => 3-Ketopimeloyl-[acp] methyl ester. Glutaryl-[acp] methyl ester + Malonyl-[acyl-carrier protein] <=> 3-Ketopimeloyl-[acp] methyl ester + CO2 + Acyl-carrier protein (R10119, EC 2.3.1.179, 2.3.1.41). Catalysed by 3-oxoacyl-[acyl-carrier-protein] synthase I: fabB; 3-oxoacyl-[acyl-carrier-protein] synthase II: fabF.
7. 3-Ketopimeloyl-[acp] methyl ester => 3-Hydroxypimeloyl-[acp] methyl ester. 3-Ketopimeloyl-[acp] methyl ester + NADPH + H+ <=> 3-Hydroxypimeloyl-[acp] methyl ester + NADP+ (R10120, EC 1.1.1.100). Catalysed by 3-oxoacyl-[acyl-carrier protein] reductase: fabG.
8. 3-Hydroxypimeloyl-[acp] methyl ester => Enoylpimeloyl-[acp] methyl ester. 3-Hydroxypimeloyl-[acp] methyl ester <=> Enoylpimeloyl-[acp] methyl ester + H2O (R10121, EC 4.2.1.59). Catalysed by 3-hydroxyacyl-[acyl-carrier-protein] dehydratase: fabZ.
9. Enoylpimeloyl-[acp] methyl ester => Pimeloyl-[acyl-carrier protein] methyl ester. Enoylpimeloyl-[acp] methyl ester + NADPH + H+ <=> Pimeloyl-[acyl-carrier protein] methyl ester + NADP+ (R10122, EC 1.3.1.10). Catalysed by enoyl-[acyl-carrier protein] reductase I: fabI.
10. Pimeloyl-[acyl-carrier protein] methyl ester => Pimeloyl-[acyl-carrier protein]. Reaction R09725.

The pathway described above: Biotin metabolism - Abyssibius alkaniclasticus
KEGG pathway aalk00780
Class: Metabolism > Metabolism of cofactors and vitamins
